One subsystem of Gut microbiome atlas model msp_1902, a genome-scale metabolic model of unclassified Negativibacillus (metagenomic species pangenome msp_1902): 131 reactions.
The model file names no subsystems; reactions are grouped by the subsystem or pathway that their identifiers have in BiGG, VMH, KEGG or MetaCyc, so a group may be only a fragment of its pathway.

reaction | equation | compartment | EC | gene rule | PMID
t_Cl | Cl- [boundary] <=> Cl- [cytosol] | several | - | - | -
t_Sulfate | Sulfate [boundary] <=> Sulfate [cytosol] | several | - | - | -
t_Cu2+ | Cu2+ [boundary] <=> Cu2+ [cytosol] | several | - | - | -
t_Mg | Mg [boundary] <=> Mg [cytosol] | several | - | - | -
t_Ca2+ | Ca2+ [boundary] <=> Ca2+ [cytosol] | several | - | - | -
t_NH3 | NH3 [boundary] <=> NH3 [cytosol] | several | - | - | -
t_H2O | H2O [boundary] <=> H2O [cytosol] | several | - | - | -
t_Biomass | Biomass [boundary] <=> Biomass [cytosol] | several | - | - | -
t_D-Lactate | D-Lactate [boundary] <=> D-Lactate [cytosol] | several | - | - | -
t_Ethanol | Ethanol [boundary] <=> Ethanol [cytosol] | several | - | - | -
t_Formate | Formate [boundary] <=> Formate [cytosol] | several | - | - | -
t_H2 | H2 [boundary] <=> H2 [cytosol] | several | - | - | -
t_Nitrite | Nitrite [boundary] <=> Nitrite [cytosol] | several | - | - | -
t_Phosphate | Phosphate [boundary] <=> Phosphate [cytosol] | several | - | - | -
t_Propionate | Propionate [boundary] <=> Propionate [cytosol] | several | - | - | -
t_O2 | O2 [boundary] <=> O2 [cytosol] | several | - | - | -
t_D-Glucose | D-Glucose [boundary] <=> D-Glucose [cytosol] | several | - | - | -
t_CO2 | CO2 [boundary] <=> CO2 [cytosol] | several | - | - | -
t_Acetate | Acetate [boundary] <=> Acetate [cytosol] | several | - | - | -
t_Succinate | Succinate [boundary] <=> Succinate [cytosol] | several | - | - | -
t_H2S | H2S [boundary] <=> H2S [cytosol] | several | - | - | -
t_Fe2 | Fe2+ [boundary] <=> Fe2+ [cytosol] | several | - | - | -
t_fe3 | fe3 [boundary] <=> fe3 [cytosol] | several | - | - | -
t_Acetaldehyde | Acetaldehyde [boundary] <=> Acetaldehyde [cytosol] | several | - | - | -
t_Adenosine | Adenosine [boundary] <=> Adenosine [cytosol] | several | - | - | -
t_AMP | AMP [boundary] <=> AMP [cytosol] | several | - | - | -
t_Amylotriose | Amylotriose [boundary] <=> Amylotriose [cytosol] | several | - | - | -
t_Choline | Choline [boundary] <=> Choline [cytosol] | several | - | - | -
t_Cytidine | Cytidine [boundary] <=> Cytidine [cytosol] | several | - | - | -
t_Cytosine | Cytosine [boundary] <=> Cytosine [cytosol] | several | - | - | -
t_DAlanine | D-Alanine [boundary] <=> D-Alanine [cytosol] | several | - | - | -
t_Deoxyadenosine | Deoxyadenosine [boundary] <=> Deoxyadenosine [cytosol] | several | - | - | -
t_Deoxyguanosine | Deoxyguanosine [boundary] <=> Deoxyguanosine [cytosol] | several | - | - | -
t_Deoxyinosine | Deoxyinosine [boundary] <=> Deoxyinosine [cytosol] | several | - | - | -
t_Deoxyuridine | Deoxyuridine [boundary] <=> Deoxyuridine [cytosol] | several | - | - | -
t_DRibose | D-Ribose [boundary] <=> D-Ribose [cytosol] | several | - | - | -
t_Glycerol | Glycerol [boundary] <=> Glycerol [cytosol] | several | - | - | -
t_GSH | GSH [boundary] <=> GSH [cytosol] | several | - | - | -
t_Guanine | Guanine [boundary] <=> Guanine [cytosol] | several | - | - | -
t_Heme | Heme [boundary] <=> Heme [cytosol] | several | - | - | -
t_Homocysteine | Homocysteine [boundary] <=> Homocysteine [cytosol] | several | - | - | -
t_HYXN | HYXN [boundary] <=> HYXN [cytosol] | several | - | - | -
t_Inosine | Inosine [boundary] <=> Inosine [cytosol] | several | - | - | -
t_LACT | LACT [boundary] <=> LACT [cytosol] | several | - | - | -
t_LAlanine | L-Alanine [boundary] <=> L-Alanine [cytosol] | several | - | - | -
t_LArginine | L-Arginine [boundary] <=> L-Arginine [cytosol] | several | - | - | -
t_LAsparagine | L-Asparagine [boundary] <=> L-Asparagine [cytosol] | several | - | - | -
t_LAspartate | L-Aspartate [boundary] <=> L-Aspartate [cytosol] | several | - | - | -
t_LCysteine | L-Cysteine [boundary] <=> L-Cysteine [cytosol] | several | - | - | -
t_LGlutamate | L-Glutamate [boundary] <=> L-Glutamate [cytosol] | several | - | - | -
t_LGlutamine | L-Glutamine [boundary] <=> L-Glutamine [cytosol] | several | - | - | -
t_LHistidine | L-Histidine [boundary] <=> L-Histidine [cytosol] | several | - | - | -
t_LInositol | L-Inositol [boundary] <=> L-Inositol [cytosol] | several | - | - | -
t_LIsoleucine | L-Isoleucine [boundary] <=> L-Isoleucine [cytosol] | several | - | - | -
t_LLeucine | L-Leucine [boundary] <=> L-Leucine [cytosol] | several | - | - | -
t_LLysine | L-Lysine [boundary] <=> L-Lysine [cytosol] | several | - | - | -
t_LMethionine | L-Methionine [boundary] <=> L-Methionine [cytosol] | several | - | - | -
t_LPhenylalanine | L-Phenylalanine [boundary] <=> L-Phenylalanine [cytosol] | several | - | - | -
t_LThreonine | L-Threonine [boundary] <=> L-Threonine [cytosol] | several | - | - | -
t_LTryptophan | L-Tryptophan [boundary] <=> L-Tryptophan [cytosol] | several | - | - | -
t_LTyrosine | L-Tyrosine [boundary] <=> L-Tyrosine [cytosol] | several | - | - | -
t_LValine | L-Valine [boundary] <=> L-Valine [cytosol] | several | - | - | -
t_Maltose | Maltose [boundary] <=> Maltose [cytosol] | several | - | - | -
t_Niacin | Niacin [boundary] <=> Niacin [cytosol] | several | - | - | -
t_Ornithine | Ornithine [boundary] <=> Ornithine [cytosol] | several | - | - | -
t_PPi | PPi [boundary] <=> PPi [cytosol] | several | - | - | -
t_Pyridoxol | Pyridoxol [boundary] <=> Pyridoxol [cytosol] | several | - | - | -
t_XAN | XAN [boundary] <=> XAN [cytosol] | several | - | - | -
t_5Deoxyadenosine | 5'-Deoxyadenosine [boundary] <=> 5'-Deoxyadenosine [cytosol] | several | - | - | -
t_Acetoacetate | Acetoacetate [boundary] <=> Acetoacetate [cytosol] | several | - | - | -
t_BET | BET [boundary] <=> BET [cytosol] | several | - | - | -
t_Citrate | Citrate [boundary] <=> Citrate [cytosol] | several | - | - | -
t_CysGly | Cys-Gly [boundary] <=> Cys-Gly [cytosol] | several | - | - | -
t_Glycine | Glycine [boundary] <=> Glycine [cytosol] | several | - | - | -
t_LProline | L-Proline [boundary] <=> L-Proline [cytosol] | several | - | - | -
t_Maltohexaose | Maltohexaose [boundary] <=> Maltohexaose [cytosol] | several | - | - | -
t_NAcetylDglucosamine | N-Acetyl-D-glucosamine [boundary] <=> N-Acetyl-D-glucosamine [cytosol] | several | - | - | -
t_PM | PM [boundary] <=> PM [cytosol] | several | - | - | -
t_Putrescine | Putrescine [boundary] <=> Putrescine [cytosol] | several | - | - | -
t_Pyridoxal | Pyridoxal [boundary] <=> Pyridoxal [cytosol] | several | - | - | -
t_Riboflavin | Riboflavin [boundary] <=> Riboflavin [cytosol] | several | - | - | -
t_Spermidine | Spermidine [boundary] <=> Spermidine [cytosol] | several | - | - | -
t_Sucrose | Sucrose [boundary] <=> Sucrose [cytosol] | several | - | - | -
t_Thiamin | Thiamin [boundary] <=> Thiamin [cytosol] | several | - | - | -
t_Thymidine | Thymidine [boundary] <=> Thymidine [cytosol] | several | - | - | -
t_Uracil | Uracil [boundary] <=> Uracil [cytosol] | several | - | - | -
t_Uridine | Uridine [boundary] <=> Uridine [cytosol] | several | - | - | -
t_Mn2+ | Mn2+ [boundary] <=> Mn2+ [cytosol] | several | - | - | -
t_Fumarate | Fumarate [boundary] <=> Fumarate [cytosol] | several | - | - | -
t_Adenine | Adenine [boundary] <=> Adenine [cytosol] | several | - | - | -
t_Nicotinamide | Nicotinamide [boundary] <=> Nicotinamide [cytosol] | several | - | - | -
t_4-Hydroxybenzoate | 4-Hydroxybenzoate [boundary] <=> 4-Hydroxybenzoate [cytosol] | several | - | - | -
t_Co2+ | Co2+ [boundary] <=> Co2+ [cytosol] | several | - | - | -
t_D-Glutamate | D-Glutamate [boundary] <=> D-Glutamate [cytosol] | several | - | - | -
t_Chorismate | Chorismate [boundary] <=> Chorismate [cytosol] | several | - | - | -
t_Folate | Folate [boundary] <=> Folate [cytosol] | several | - | - | -
t_Siroheme | Siroheme [boundary] <=> Siroheme [cytosol] | several | - | - | -
t_Menaquinone 7 | Menaquinone 7 [boundary] <=> Menaquinone 7 [cytosol] | several | - | - | -
NADH dehydrogenase (menaquinone-7 & 4 protons) | NADH [cytosol] + 5 H+ [cytosol] + Menaquinone 7 [cytosol] => NAD [cytosol] + mql7 [cytosol] + 4 H+ [extracellularC] | several | 1.6.5.3 | - | -
NADH dehydrogenase (Menaquinone 7 & 2 protons) | NADH [cytosol] + 3 H+ [cytosol] + Menaquinone 7 [cytosol] => NAD [cytosol] + mql7 [cytosol] + 2 H+ [extracellularC] | several | - | - | -
t_2-Demethylmenaquinone 8 | 2-Demethylmenaquinone 8 [boundary] <=> 2-Demethylmenaquinone 8 [cytosol] | several | - | - | -
NADH dehydrogenase (demethylmenaquinone-8 & 3 protons) (periplasm) | NADH [cytosol] + 2-Demethylmenaquinone 8 [cytosol] + H+ [extracellularC] => NAD [cytosol] + 2-Demethylmenaquinol 8 [cytosol] | several | 1.6.5.3 | - | -
NADH dehydrogenase (demethylmenaquinone-8 & 2.8 protons) | NADH [cytosol] + 3.8 H+ [cytosol] + 2-Demethylmenaquinone 8 [cytosol] => NAD [cytosol] + 2-Demethylmenaquinol 8 [cytosol] + 2.8 H+ [extracellularC] | several | 1.6.5.3 | - | -
t_Menaquinone 8 | Menaquinone 8 [boundary] <=> Menaquinone 8 [cytosol] | several | - | - | -
NADH dehydrogenase (menaquinone-8 & 3 protons) (periplasm) | NADH [cytosol] + 4 H+ [cytosol] + Menaquinone 8 [cytosol] => NAD [cytosol] + Menaquinol 8 [cytosol] + 3 H+ [extracellularC] | several | 1.6.5.3 | - | -
NADH dehydrogenase (menaquinone-8 & 2 protons) | NADH [cytosol] + 3 H+ [cytosol] + Menaquinone 8 [cytosol] => NAD [cytosol] + Menaquinol 8 [cytosol] + 2 H+ [extracellularC] | several | 1.6.5.3 | - | -
t_Ubiquinone-8 | Ubiquinone-8 [boundary] <=> Ubiquinone-8 [cytosol] | several | - | - | -
t_2-Oxobutyrate | 2-Oxobutyrate [boundary] <=> 2-Oxobutyrate [cytosol] | several | - | - | -
t_Glycerol-3-phosphate | Glycerol-3-phosphate [boundary] <=> Glycerol-3-phosphate [cytosol] | several | - | - | -
t_H+ | H+ [boundary] <=> H+ [cytosol] | several | - | - | -
t_Nicotinamide ribonucleotide | Nicotinamide ribonucleotide [boundary] <=> Nicotinamide ribonucleotide [cytosol] | several | - | - | -
t_PAN | PAN [boundary] <=> PAN [cytosol] | several | - | - | -
t_Pyridoxal phosphate | Pyridoxal phosphate [boundary] <=> Pyridoxal phosphate [cytosol] | several | - | - | -
t_Zn2+ | Zn2+ [boundary] <=> Zn2+ [cytosol] | several | - | - | -
t_1,2-Diacyl-sn-glycerol dioctadecanoyl | 1,2-Diacyl-sn-glycerol dioctadecanoyl [boundary] <=> 1,2-Diacyl-sn-glycerol dioctadecanoyl [cytosol] | several | - | - | -
t_meso-2,6-Diaminopimelate | meso-2,6-Diaminopimelate [boundary] <=> meso-2,6-Diaminopimelate [cytosol] | several | - | - | -
t_L-Serine | L-Serine [boundary] <=> L-Serine [cytosol] | several | - | - | -
t_D-Fructose | D-Fructose [boundary] <=> D-Fructose [cytosol] | several | - | - | -
t_beta D-Galactose | beta D-Galactose [boundary] <=> beta D-Galactose [cytosol] | several | - | - | -
t_L-Fucose | L-Fucose [boundary] <=> L-Fucose [cytosol] | several | - | - | -
t_Starch | Starch [boundary] <=> Starch [cytosol] | several | - | - | -
t_octanoate | octanoate [boundary] <=> octanoate [cytosol] | several | - | - | -
t_Amylose | Amylose [boundary] <=> Amylose [cytosol] | several | - | - | -
t_Isovaleric_acid | Isovaleric acid [boundary] <=> Isovaleric acid [cytosol] | several | - | - | -
t_H2O2 | H2O2 [boundary] <=> H2O2 [cytosol] | several | - | - | -
NADH dehydrogenase (ubiquinone-8 & 3 protons) (periplasm) | NADH [cytosol] + 4 H+ [cytosol] + Ubiquinone-8 [cytosol] => NAD [cytosol] + Ubiquinol-8 [cytosol] + 3 H+ [extracellularC] | several | 1.6.5.3 | - | -
NADH:ubiquinone oxidoreductase | QH2 [cytosol] => Q [cytosol] + 2 H+ [extracellularC] | several | 1.6.5.3, 1.6.99.3 | - | -
NADH dehydrogenase (ubiquinone-8 & 4 protons) | NADH [cytosol] + 5 H+ [cytosol] + Ubiquinone-8 [cytosol] => NAD [cytosol] + Ubiquinol-8 [cytosol] + 4 H+ [extracellularC] | several | 1.6.5.3 | - | -
NADH dehydrogenase (methylmenaquinone-7 & 4 protons) | NADH [cytosol] + 5 H+ [cytosol] + methylmenaquinone 7 [cytosol] => NAD [cytosol] + methymenaquinol 7 [cytosol] + 4 H+ [extracellularC] | several | 1.6.5.3 | - | -
NADH dehydrogenase (ubiquinone-8 & 3.5 protons) | NADH [cytosol] + 4.5 H+ [cytosol] + Ubiquinone-8 [cytosol] => NAD [cytosol] + Ubiquinol-8 [cytosol] + 3.5 H+ [extracellularC] | several | 1.6.5.3 | - | -
t_Sulfite | Sulfite [boundary] <=> Sulfite [cytosol] | several | - | - | -

Subsystem: Transport